Organism: Solanum tuberosum
Source: MapMan bin assignment (Mercator4 v7, UniTato)

Genes assigned to this bin (1):
- Soltu.DM.01G028040

MapMan bin: Coenzyme metabolism > tetrapyrrole biosynthesis > siroheme biosynthesis > uroporphyrinogen III methyltransferase *(UPM1)
Identifier: 7.13.3.1
Parent bin: Coenzyme metabolism > tetrapyrrole biosynthesis > siroheme biosynthesis
